Complex: Predicted complex AQP12B-RNF214
Organism: Homo sapiens
Complex Portal accession: CPX-10749

Components:
- AQP12B (Putative aquaporin-12B, UniProt A6NM10)
- RNF214 (RING finger protein 214, UniProt Q8ND24)

hu.MAP: huMAP3_01745.1
Evidence: machine learning method evidence used in automatic assertion (ECO:0008004)